Pathway: Glycine, serine and threonine metabolism - Helicoverpa armigera (cotton bollworm)
KEGG pathway haw00260
Organism: Helicoverpa armigera (cotton bollworm) (Eukaryotes > Animals > Insects > Lepidoptera)
Projected from a reference pathway through KEGG orthologs, so not all of it need apply to this organism.
Class: Metabolism > Amino acid metabolism

[Betaine biosynthesis, choline => betaine (module M00555, complete in this genome)]
(1) Choline => Betaine aldehyde. Choline + Acceptor <=> Betaine aldehyde + Reduced acceptor (R01025, EC 1.1.99.1). Catalysed by choline dehydrogenase: 110370922.
(2) Betaine aldehyde => Betaine. Betaine aldehyde + NAD+ + H2O <=> Betaine + NADH + 2 H+ (R02565, EC 1.2.1.8). Catalysed by aldehyde dehydrogenase family 7 member A1: Aldh7A1 (110372538). Alternatively: Betaine aldehyde + NADP+ + H2O <=> Betaine + NADPH + 2 H+ (R02566, EC 1.2.1.8). Catalysed by aldehyde dehydrogenase family 7 member A1: Aldh7A1.

[Glycine cleavage system (module M00621, complete in this genome)]
(1) Glycine + Lipoylprotein <=> [Protein]-S8-aminomethyldihydrolipoyllysine + CO2 (R03425, EC 1.4.4.2). Catalysed by glycine cleavage system P protein (glycine dehydrogenase): 110378978.
(2) [Protein]-S8-aminomethyldihydrolipoyllysine + Tetrahydrofolate <=> Dihydrolipoylprotein + 5,10-Methylenetetrahydrofolate + Ammonia (R04125, EC 2.1.2.10). Catalysed by glycine cleavage system T protein (aminomethyltransferase): 110376822.
(3) Dihydrolipoylprotein => Lipoylprotein. Dihydrolipoylprotein + NAD+ <=> Lipoylprotein + NADH + H+ (R03815, EC 1.8.1.4). Catalysed by dihydrolipoyl dehydrogenase: DLDH (110375297).
(4) From the substrate of step 2: Glycine + Tetrahydrofolate => Ammonia + 5,10-Methylenetetrahydrofolate. Glycine + Tetrahydrofolate + NAD+ <=> 5,10-Methylenetetrahydrofolate + Ammonia + CO2 + NADH + H+ (R01221, EC 1.4.1.27). Catalysed by glycine cleavage system P protein (glycine dehydrogenase): 110378978; dihydrolipoyl dehydrogenase: DLDH; glycine cleavage system T protein (aminomethyltransferase): 110376822; glycine cleavage system H protein: 110373711, 110379378.

[Serine biosynthesis, glycerate-3P => serine (module M00020, partly present)]
(1) 3-Phospho-D-glycerate <=> 3-Phosphonooxypyruvate. Reaction R01513. No gene is listed for this step.
(2) 3-Phosphonooxypyruvate <=> O-Phospho-L-serine. O-Phospho-L-serine + 2-Oxoglutarate <=> 3-Phosphonooxypyruvate + L-Glutamate (R04173, EC 2.6.1.52). Catalysed by phosphoserine aminotransferase: Psat1 (110383901).
(3) O-Phospho-L-serine => L-Serine. O-Phospho-L-serine + H2O <=> L-Serine + Orthophosphate (R00582, EC 3.1.3.3). Catalysed by phosphoserine phosphatase: aay (110383211).

[Further reactions]
  Glycine <=> L-Serine. 5,10-Methylenetetrahydrofolate + Glycine + H2O <=> Tetrahydrofolate + L-Serine (R00945, EC 2.1.2.1). Catalysed by glycine hydroxymethyltransferase: Shmt (110376519).
  Sarcosine => Glycine. Sarcosine + Tetrahydrofolate + Electron-transferring flavoprotein <=> Glycine + 5,10-Methylenetetrahydrofolate + Reduced electron-transferring flavoprotein (R00611, EC 1.5.8.3). Catalysed by sarcosine dehydrogenase: Sardh (110382187).
  L-Cystathionine <=> L-Cysteine. L-Cystathionine + H2O <=> L-Cysteine + Ammonia + 2-Oxobutanoate (R01001, EC 4.4.1.1). Catalysed by cystathionine gamma-lyase: 110379322.
  L-Threonine <=> Glycine. L-Threonine <=> Glycine + Acetaldehyde (R00751, EC 4.1.2.48). Catalysed by threonine aldolase: 110378905.
  Glycine => Glyoxylate. Glycine + H2O + Oxygen <=> Glyoxylate + Ammonia + Hydrogen peroxide (R00366, EC 1.4.3.3). Catalysed by D-amino-acid oxidase: Daao2 (110378852).
  Glycine <=> Sarcosine. S-Adenosyl-L-methionine + Glycine <=> S-Adenosyl-L-homocysteine + Sarcosine (R00367, EC 2.1.1.20). Catalysed by glycine N-methyltransferase: 110374194.
  Glycine <=> L-2-Amino-3-oxobutanoic acid. Acetyl-CoA + Glycine <=> CoA + L-2-Amino-3-oxobutanoic acid (R00371, EC 2.3.1.29). Catalysed by glycine C-acetyltransferase: Gcat (110370545).
  Glycine <=> Glyoxylate. Glycine + 2-Oxoglutarate <=> Glyoxylate + L-Glutamate (R00372, EC 2.6.1.44). Catalysed by alanine-glyoxylate transaminase / (R)-3-amino-2-methylpropionate-pyruvate transaminase: 110375501; alanine-glyoxylate transaminase / serine-glyoxylate transaminase / serine-pyruvate transaminase: 110375874, 126054153.
  Glycine => 5-Aminolevulinate. Succinyl-CoA + Glycine <=> 5-Aminolevulinate + CoA + CO2 (R00830, EC 2.3.1.37). Catalysed by 5-aminolevulinate synthase: Alas (110378575).
  Glycine <=> L-Allothreonine. L-Allothreonine <=> Glycine + Acetaldehyde (R06171, EC 4.1.2.48). Catalysed by threonine aldolase: 110378905.
  L-Threonine => L-2-Amino-3-oxobutanoic acid. L-Threonine + NAD+ <=> L-2-Amino-3-oxobutanoic acid + NADH + H+ (R01465, EC 1.1.1.103). Catalysed by threonine 3-dehydrogenase: Tdh (126056723).
  L-Serine <=> Hydroxypyruvate. L-Serine + Pyruvate <=> Hydroxypyruvate + L-Alanine (R00585, EC 2.6.1.51). Catalysed by alanine-glyoxylate transaminase / serine-glyoxylate transaminase / serine-pyruvate transaminase: 110375874, 126054153.
  L-Serine <=> Glycine. L-Serine + Glyoxylate <=> Hydroxypyruvate + Glycine (R00588, EC 2.6.1.45). Catalysed by alanine-glyoxylate transaminase / serine-glyoxylate transaminase / serine-pyruvate transaminase: 110375874, 126054153.
  D-Glycerate <=> Hydroxypyruvate. D-Glycerate + NAD+ <=> Hydroxypyruvate + NADH + H+ (R01388, EC 1.1.1.81). Catalysed by glyoxylate/hydroxypyruvate reductase: 110373212, 110373222, 110373246.
  D-Glycerate <=> Hydroxypyruvate. D-Glycerate + NADP+ <=> Hydroxypyruvate + NADPH + H+ (R01392, EC 1.1.1.79, 1.1.1.81). Catalysed by glyoxylate/hydroxypyruvate reductase: 110373212, 110373222, 110373246.
  D-Glycerate => 2-Phospho-D-glycerate. D-Glycerate + ATP <=> 2-Phospho-D-glycerate + ADP (R08572, EC 2.7.1.165). Catalysed by glycerate 2-kinase: 110380297.
  2-Phospho-D-glycerate <=> 3-Phospho-D-glycerate (R01518, EC 5.4.2.11). Catalysed by 2,3-bisphosphoglycerate-dependent phosphoglycerate mutase: Pglym (110371691).

[Modules complete in this genome]
  Betaine biosynthesis, choline => betaine (M00555)
  Glycine cleavage system (M00621)
